A KEGG organism pathway
Organism: Dyadobacter pollutisoli (Prokaryotes > Bacteria > Bacteroidota > Dyadobacter)
The steps and any description are KEGG's general ones. This genome's genes are matched to them by orthology.

[Genes]
* ON006_03350: sialidase family protein [K01186; EC 3.2.1.18]
* ON006_01780: DUF4982 domain-containing protein [K01190; EC 3.2.1.23]
* ON006_26950: DUF4981 domain-containing protein [K01190; EC 3.2.1.23]
* ON006_21600: beta-N-acetylhexosaminidase [K12373; EC 3.2.1.52]
* ON006_28285: carbohydate-binding domain-containing protein [K12373; EC 3.2.1.52]
* ON006_00995: alpha-L-fucosidase [K01206; EC 3.2.1.51]
* ON006_05995: alpha-L-fucosidase [K01206; EC 3.2.1.51]
* ON006_17230: alpha-L-fucosidase [K01206; EC 3.2.1.51]
* ON006_17245: alpha-L-fucosidase [K01206; EC 3.2.1.51]
* ON006_20315: alpha-L-fucosidase [K01206; EC 3.2.1.51]
* ON006_05945: glycoside hydrolase family 95 protein [K15923; EC 3.2.1.51]
* ON006_08670: glycoside hydrolase family 95 protein [K15923; EC 3.2.1.51]
* ON006_11190: glycoside hydrolase family 95 protein [K15923; EC 3.2.1.51]
* ON006_12435: glycoside hydrolase family 95 protein [K15923; EC 3.2.1.51]
* ON006_17225: N(4)-(beta-N-acetylglucosaminyl)-L-asparaginase [K01444; EC 3.5.1.26]
* ON006_07670: glucosylceramidase [K01201; EC 3.2.1.45]

Name of this pathway: Other glycan degradation - Dyadobacter pollutisoli
KEGG pathway dpf00511
Class: Metabolism > Glycan biosynthesis and metabolism
